# Trehalose Degradation I (Low Osmolarity) (SMP0348393, PW354162)

Organism: Pseudoflavonifractor capillosus ATCC 29799
Category: Metabolite Pathway / Metabolic
Propagated by homology from SMP0002109

## Summary
In E.coli, trehalose can be only synthesized with high osmolarity, and if the osmolarity is low, then the source of trehalose can be only obtained from external via transportation with trehalose PTS permease. However, sugar can be degraded with both low or high osmolarity in E.coli. Glucokinase can phosphorylate free gluocose into glucose-6-phosphate and both glucose-6-phosphate moieties enter glycolysis.

## Proteins
Alpha amylase, catalytic domain protein; Phosphocarrier protein HPr

## Genes in the diagram
BACCAP_03571

## Compounds and other labels in the diagram
Adenosine diphosphate; Adenosine triphosphate; Glucose 6-phosphate; Hydrogen Ion; Phosphate; Water; α,α-trehalose; α,α-Trehalose 6-phosphate; β-D-Glucopyranuronic acid; β-D-Glucose 6-phosphate

## Reactions among these elements
1. β-D-Glucose 6-phosphate => Glucose 6-phosphate